EMBL GEMs Litoreibacter janthinus DSM 26921: Glycine and Serine Metabolism
Organism: Litoreibacter janthinus DSM 26921
8 reactions and 9 genes.
The model file names no subsystems; reactions are grouped by the subsystem or pathway that their identifiers have in BiGG, VMH, KEGG or MetaCyc, so a group may be only a fragment of its pathway.

- ATP + (R)-Glycerate => D-Glycerate 2-phosphate + ADP + H+ in the cytosol. Glycerate kinase (EC 2.7.1.31), encoded by WP_090217907.1.
- 3-Phospho-D-glycerate + NAD+ => 3-Phosphohydroxypyruvate + H+ + NADH in the cytosol. Phosphoglycerate dehydrogenase (EC 1.1.1.95), encoded by WP_090212044.1 or WP_090212587.1.
- 3-Phosphohydroxypyruvate + L-Glutamate => 2-Oxoglutarate + O-Phospho-L-serine in the cytosol. Phosphoserine transaminase (EC 2.6.1.52), encoded by WP_090212590.1.
- H2O + O-Phospho-L-serine => Phosphate + L-Serine in the cytosol. Phosphoserine phosphatase (L-serine) (EC 3.1.3.3), encoded by WP_090212594.1.
- L-Serine + 5,6,7,8-Tetrahydrofolate <=> Glycine + H2O + 5,10-Methylenetetrahydrofolate in the cytosol. Glycine hydroxymethyltransferase, reversible (EC 2.1.2.1), encoded by WP_090214545.1.
- Acetyl-CoA + Glycine <=> L-2-Amino-3-oxobutanoate + CoA in the cytosol. Glycine C-acetyltransferase (EC 2.3.1.37), no gene assigned.
- L-Serine => Ammonium + Pyruvate in the cytosol. L-serine deaminase (EC 4.3.1.19), encoded by WP_090213222.1 or WP_090213336.1 or WP_090220380.1.
- D-Serine => Ammonium + Pyruvate in the cytosol. D-serine deaminase (EC 4.3.1.18), encoded by WP_090213222.1.

Genes: WP_090214545.1, WP_090217907.1, WP_090212044.1, WP_090212587.1, WP_090212590.1, WP_090212594.1, WP_090213222.1, WP_090213336.1, WP_090220380.1